Selenocysteinyl-tRNA(Sec) biosynthesis in Actinoplanes teichomyceticus

Class: Aminoacyl-tRNA biosynthesis. Proteins placed by automatic annotation (unreviewed entries).

Sub-pathway: L-seryl-tRNA(Sec) from L-serine and tRNA(Sec)
Step 1 of 1: serine--tRNA ligase (EC 6.1.1.11). Genes: serS (FHX34_1021341, A0A561WLS3), serS (FHX34_1011365, A0A561WR86)
  tRNA(Ser) + L-serine + ATP = L-seryl-tRNA(Ser) + AMP + diphosphate + H(+) [RHEA:12292]
  tRNA(Sec) + L-serine + ATP = L-seryl-tRNA(Sec) + AMP + diphosphate + H(+) [RHEA:42580]

Sub-pathway: selenocysteinyl-tRNA(Sec) from L-seryl-tRNA(Sec) (bacterial route)
Step 1 of 1: L-seryl-tRNA(Sec) selenium transferase (EC 2.9.1.1). Genes: selA (FHX34_103609, A0A561WB48)
  L-seryl-tRNA(Sec) + selenophosphate + H(+) = L-selenocysteinyl-tRNA(Sec) + phosphate [RHEA:22728]
